Protoporphyrin-IX biosynthesis in Halobacillus alkaliphilus

Class: Porphyrin-containing compound metabolism. Proteins placed by automatic annotation (unreviewed entries).

Sub-pathway: 5-aminolevulinate from L-glutamyl-tRNA(Glu)
Step 1 of 2: glutamyl-tRNA reductase (EC 1.2.1.70). Genes: hemA (SAMN05216353_13631, A0A1I2R1B6)
  (S)-4-amino-5-oxopentanoate + tRNA(Glu) + NADP(+) = L-glutamyl-tRNA(Glu) + NADPH + H(+) [RHEA:12344]
Step 2 of 2: glutamate-1-semialdehyde 2,1-aminomutase (EC 5.4.3.8). Genes: hemL (SAMN05216353_1339, A0A1I2QNQ7), hemL (SAMN05216353_13636, A0A1I2R102)
  (S)-4-amino-5-oxopentanoate = 5-aminolevulinate [RHEA:14265]

Sub-pathway: coproporphyrinogen-III from 5-aminolevulinate
Step 1 of 4: porphobilinogen synthase (EC 4.2.1.24). Genes: SAMN05216353_13635 (A0A1I2R959)
  2 5-aminolevulinate = porphobilinogen + 2 H2O + H(+) [RHEA:24064]
Step 3 of 4: uroporphyrinogen-III synthase (EC 4.2.1.75). Genes: SAMN05216353_13634 (A0A1I2R9B1)
  hydroxymethylbilane = uroporphyrinogen III + H2O [RHEA:18965]
Step 4 of 4: uroporphyrinogen decarboxylase (EC 4.1.1.37). Genes: hemE (SAMN05216353_11862, A0A1I2NCA4)
  uroporphyrinogen III + 4 H(+) = coproporphyrinogen III + 4 CO2 [RHEA:19865]
